Organism: Aegilops tauschii
Source: MapMan bin assignment (PLAZA 5.0)

Genes assigned to this bin (1):
- AET6Gv20381600

MapMan bin: Protein homeostasis > autophagy > initiation complex > multifunctional scaffold component ATG11
Identifier: 19.3.1.3
Parent bin: Protein homeostasis > autophagy > initiation complex
